Lipoprotein biosynthesis (N-acyl transfer) in Pseudomonas trivialis

Class: Protein modification. Proteins placed by automatic annotation (unreviewed entries).

Member: apolipoprotein N-acyltransferase (EC 2.3.1.269). Genes: lnt (AA957_18075, A0A0H5AA65)
  N-terminal S-1,2-diacyl-sn-glyceryl-L-cysteinyl-[lipoprotein] + a glycerophospholipid = N-acyl-S-1,2-diacyl-sn-glyceryl-L-cysteinyl-[lipoprotein] + a 2-acyl-sn-glycero-3-phospholipid + H(+) [RHEA:48228]
